Organism: Salarchaeum japonicum JCM 16327, genome GCF_020614395.1 (Euryarchaeota); 9 of 10 orthologous groups of one pathway present.

- PyrB, Asparta (COG0540; Hte carbamoyltransferase, catalytic subunit): LI334_RS04905 (WP_227262055.1, 300 aa)
- AllB, Dihydroorotase (COG0044; EC 3.5.2.3): LI334_RS12020 (WP_227261064.1, 423 aa)
  (S)-dihydroorotate + H2O = N-carbamoyl-L-aspartate + H(+)
- PyrD, Dihydroorotate dehydrogenase (COG0167; EC 1.3.5.2): LI334_RS12175 (WP_227261088.1, 349 aa)
  (S)-dihydroorotate + a quinone = orotate + a quinol
- PyrE, Orotate phosphoribosyltransferase (COG0461; EC 2.4.2.10): LI334_RS01675 (WP_227261438.1, 175 aa)
  orotidine 5'-phosphate + diphosphate = orotate + 5-phospho-alpha-D-ribose 1-diphosphate
- PyrF, Orotidine-5'-phosphate decarboxylase (COG0284; EC 4.1.1.23): LI334_RS03690 (WP_227261827.1, 266 aa)
  orotidine 5'-phosphate + H(+) = UMP + CO2
- Adk, Adenylate kinase (COG0563; EC 2.7.4.3): LI334_RS03880 (WP_227261862.1, 214 aa)
  AMP + ATP = 2 ADP
- PyrH, Uridylate kinase (COG0528; EC 2.7.4.22): LI334_RS02160 (WP_227261532.1, 237 aa)
  UMP + ATP = UDP + ADP
- Ndk, Nucleoside diphosphate kinase (COG0105; EC 2.7.4.6): LI334_RS08745 (WP_227260210.1, 160 aa)
  (1) a ribonucleoside 5'-diphosphate + ATP = a ribonucleoside 5'-triphosphate + ADP. (2) a 2'-deoxyribonucleoside 5'-diphosphate + ATP = a 2'-deoxyribonucleoside 5'-triphosphate + ADP
- PyrG, CTP synthase (UTP-ammonia lyase) (COG0504; EC 6.3.4.2): LI334_RS03390 (WP_227261768.1, 542 aa)
  UTP + L-glutamine + ATP + H2O = CTP + L-glutamate + ADP + phosphate + 2 H(+)
Not found in this genome: PyrC (COG0418)

Pathway or system: Pyrimidine biosynthesis.
